Propanoyl-CoA degradation in Fregetta grallaria

Class: Metabolic intermediate metabolism. Proteins placed by automatic annotation (unreviewed entries).

Sub-pathway: succinyl-CoA from propanoyl-CoA
Step 1 of 3: propionyl-CoA carboxylase (EC 6.4.1.3). Genes: Pcca (FREGRA_R02999, A0A7L3YT33)
  propanoyl-CoA + hydrogencarbonate + ATP = (S)-methylmalonyl-CoA + ADP + phosphate + H(+) [RHEA:23720]
